Valine, leucine, and isoleucine metabolism in Bacillus farraginis DSM 16013
Subsystem of EMBL GEMs Bacillus farraginis DSM 16013, a genome-scale metabolic model of Bacillus farraginis DSM 16013. It holds 19 reactions and 17 genes.
The model file names no subsystems; reactions are grouped by the subsystem or pathway that their identifiers have in BiGG, VMH, KEGG or MetaCyc, so a group may be only a fragment of its pathway.

1. 3-hydroxyisobutyryl-CoA hydrolase, EC 3.1.2.4
   H2O + (S)-3-Hydroxyisobutyryl-CoA -> CoA + H+ + 3-Hydroxy-2-methylpropanoate  (cytosol)
   Genes: WP_058002542.1

2. Acetolactate synthase, EC 2.2.1.6
   H+ + 2 Pyruvate -> (S)-2-Acetolactate + CO2  (cytosol)
   Genes: WP_058003115.1 or (WP_058005701.1 and WP_058005719.1)

3. Ketol-acid reductoisomerase (2,3-dihydroxy-3-methylbutanoate), EC 1.1.1.86
   (R)-2,3-Dihydroxy-3-methylbutanoate + NADP+ <-> (S)-2-Acetolactate + H+ + NADPH  (cytosol)
   Genes: WP_058005700.1

4. Acyl CoA dehydrogenase  isobutyryl CoA, EC 1.3.99.2
   O2 + 2 Isobutyryl-CoA -> 2 H2O + 2 2-Methylprop-2-enoyl-CoA  (cytosol)
   Genes: WP_058002154.1 or WP_058002801.1 or WP_058004072.1

5. Dihydroxy-acid dehydratase (2,3-dihydroxy-3-methylbutanoate), EC 4.2.1.9
   (R)-2,3-Dihydroxy-3-methylbutanoate -> 3-Methyl-2-oxobutanoate + H2O  (cytosol)
   Genes: WP_058005702.1

6. 2-isopropylmalate synthase, EC 2.3.3.13
   3-Methyl-2-oxobutanoate + Acetyl-CoA + H2O -> 3-Carboxy-3-hydroxy-4-methylpentanoate + CoA + H+  (cytosol)
   Genes: WP_058005699.1

7. 2-isopropylmalate hydratase, EC 4.2.1.33
   2-Isopropylmaleate + H2O <-> 3-Carboxy-3-hydroxy-4-methylpentanoate  (cytosol)
   Genes: WP_058005696.1 and WP_058005697.1

8. Valine dehydrogenase, EC 1.4.1.23, 1.4.1.9
   H2O + NAD+ + L-Valine <-> 3-Methyl-2-oxobutanoate + H+ + NADH + Ammonium  (cytosol)
   Genes: WP_058002245.1

9. Valine transaminase, EC 2.6.1.6
   2-Oxoglutarate + L-Valine <-> 3-Methyl-2-oxobutanoate + L-Glutamate  (cytosol)
   Genes: WP_058003203.1 or WP_058005703.1

10. Isoleucine transaminase, EC 2.6.1.42
   2-Oxoglutarate + L-Isoleucine <-> (S)-3-Methyl-2-oxopentanoate + L-Glutamate  (cytosol)
   Genes: WP_058003203.1 or WP_058005703.1

11. Leucine transaminase, EC 2.6.1.67
   2-Oxoglutarate + L-Leucine <-> 4-Methyl-2-oxopentanoate + L-Glutamate  (cytosol)
   Genes: WP_058003203.1 or WP_058005703.1

12. L leucine dehydrogenase, EC 1.4.1.9
   H2O + L-Leucine + NAD+ <-> 4-Methyl-2-oxopentanoate + H+ + NADH + Ammonium  (cytosol)
   Genes: WP_058002245.1

13. 3-isopropylmalate dehydrogenase, EC 1.1.1.85
   3-Carboxy-2-hydroxy-4-methylpentanoate + NAD+ -> 3-Carboxy-4-methyl-2-oxopentanoate + H+ + NADH  (cytosol)
   Genes: WP_058005698.1

14. 2-Oxo-4-methyl-3-carboxypentanoate decarboxylation, EC 1.1.1.85
   3-Carboxy-4-methyl-2-oxopentanoate + H+ -> 4-Methyl-2-oxopentanoate + CO2  (cytosol)
   Genes: none (spontaneous)

15. 3-isopropylmalate dehydratase, EC 4.2.1.33
   3-Carboxy-2-hydroxy-4-methylpentanoate <-> 2-Isopropylmaleate + H2O  (cytosol)
   Genes: WP_058005696.1 and WP_058005697.1

16. L-threonine deaminase, EC 4.3.1.19
   L-Threonine -> 2-Oxobutanoate + Ammonium  (cytosol)
   Genes: WP_058003743.1

17. 2-aceto-2-hydroxybutanoate synthase, EC 2.2.1.6
   2-Oxobutanoate + H+ + Pyruvate -> (S)-2-Aceto-2-hydroxybutanoate + CO2  (cytosol)
   Genes: WP_058005701.1 and WP_058005719.1

18. Ketol-acid reductoisomerase (2-Acetolactate), EC 1.1.1.86
   (S)-2-Aceto-2-hydroxybutanoate + H+ + NADPH <-> (R)-2,3-Dihydroxy-3-methylpentanoate + NADP+  (cytosol)
   Genes: WP_058005700.1

19. Dihydroxy-acid dehydratase (2,3-dihydroxy-3-methylpentanoate), EC 4.2.1.9
   (R)-2,3-Dihydroxy-3-methylpentanoate -> (S)-3-Methyl-2-oxopentanoate + H2O  (cytosol)
   Genes: WP_058005702.1